Lipoprotein biosynthesis (N-acyl transfer) in Fervidobacterium thailandense

Class: Protein modification. Proteins placed by automatic annotation (unreviewed entries).

Member: apolipoprotein N-acyltransferase (EC 2.3.1.269). Genes: lnt (A4H02_00525, A0A1E3G4W8)
  N-terminal S-1,2-diacyl-sn-glyceryl-L-cysteinyl-[lipoprotein] + a glycerophospholipid = N-acyl-S-1,2-diacyl-sn-glyceryl-L-cysteinyl-[lipoprotein] + a 2-acyl-sn-glycero-3-phospholipid + H(+) [RHEA:48228]
